RNA processing > RNA modification > tRNA maturation > tRNA methylation > tRNA uridine-methyltransferase (TRM2)
Chenopodium quinoa, MapMan bin assignment (MapMan store resource 546)

Identifier: 16.2.4.12.7
Parent bin: RNA processing > RNA modification > tRNA maturation > tRNA methylation

Genes assigned to this bin (4):
aur62022292-ra, aur62023880-ra, aur62024992-ra, aur62039627-ra
